EMBL GEMs Streptomyces cacaoi subsp cacaoi NRRL B 1220: Central Metabolism
Organism: Streptomyces cacaoi subsp cacaoi NRRL B 1220
6 reactions and 12 genes.
The model file names no subsystems; reactions are grouped by the subsystem or pathway that their identifiers have in BiGG, VMH, KEGG or MetaCyc, so a group may be only a fragment of its pathway.

- Menaquinone 8 [cytosol] + Succinate [cytosol] + 2 H+ [periplasm] → Fumarate [cytosol] + 2 H+ [cytosol] + Menaquinol 8 [cytosol]. Fumarate reductase / succinate dehydrogenase (irreversible) (periplasmic, membrane potential dissipating), encoded by SCA03_RS27055 and SCA03_RS27060 and SCA03_RS27065.
- FAD + Glycerol 3-phosphate → Dihydroxyacetone phosphate + FADH2 in the cytosol. Glycerol-3-phosphate dehydrogenase (FAD) (EC 1.1.99.5), encoded by SCA03_RS30180 or SCA03_RS01480.
- H+ + NADPH + Succinic semialdehyde ⇌ Gamma-hydroxybutyrate + NADP+ in the cytosol. Gamma-hydroxybutyrate dehydrogenase (NADPH) (EC 1.1.1.-, 1.1.1.), encoded by WP_086814510.1.
- Butanoyl-CoA ⇌ Isobutyryl-CoA in the cytosol. Isobutyryl-CoA mutase (EC 5.4.99.13), encoded by icmB and icmA.
- Myo-Inositol + NAD+ → H+ + NADH + 2-Inosose in the cytosol. Inositol 2-dehydrogenase (EC 1.1.1.18), encoded by SCA03_RS33445 or SCA03_RS24110 or WP_086816440.1.
- ATP + Phosphate + Pyruvate → AMP + H+ + Phosphoenolpyruvate + Diphosphate in the cytosol. Pyruvate,phosphate dikinase. (EC 2.7.9.1), encoded by WP_086815551.1.